Phytohormone action > cytokinin
Physcomitrium patens, MapMan bin assignment (PLAZA 5.0)

Identifier: 11.4
Parent bin: Phytohormone action
Child terms with annotated genes: Phytohormone action > cytokinin > biosynthesis (9); Phytohormone action > cytokinin > perception and signal transduction (18); Phytohormone action > cytokinin > conjugation and degradation (6)

Phytohormone action > cytokinin > biosynthesis (9):
- LOC112277853 (putative cytokinin riboside 5'-monophosphate phosphoribohydrolase LOGL10)
- LOC112278285 (putative cytokinin riboside 5'-monophosphate phosphoribohydrolase LOGL10)
- LOC112279467 (putative cytokinin riboside 5'-monophosphate phosphoribohydrolase LOGL10)
- LOC112280895 (cytokinin riboside 5'-monophosphate phosphoribohydrolase LOG4)
- LOC112283336 (putative cytokinin riboside 5'-monophosphate phosphoribohydrolase LOGL10)
- LOC112284066 (putative cytokinin riboside 5'-monophosphate phosphoribohydrolase LOGL10)
- LOC112289702 (putative cytokinin riboside 5'-monophosphate phosphoribohydrolase LOGL10)
- LOC112290276 (putative cytokinin riboside 5'-monophosphate phosphoribohydrolase LOGL10)
- LOC112290471 (putative cytokinin riboside 5'-monophosphate phosphoribohydrolase LOGL10)

Phytohormone action > cytokinin > perception and signal transduction (18):
LOC112293907, Pp3c17_11700, LOC112288571, LOC112283868, LOC112274652, LOC112279199, LOC112275675, LOC112286018, LOC112272954, LOC112277320, LOC112276046, LOC112296163, Pp3c20_19070, LOC112275920, LOC112276585, LOC112284864, LOC112286036, LOC112275483

Phytohormone action > cytokinin > conjugation and degradation (6):
LOC112273101, LOC112275628, LOC112276058, LOC112276425, LOC112285956, LOC112285983
